Organism: Populus trichocarpa
Source: MapMan bin assignment (PLAZA 5.0)

Genes assigned to this bin (7):
- LOC7479725 (cyclin-T1-3)
- LOC7459033 (cyclin-T1-4)
- LOC7457863 (cyclin-T1-4)
- LOC7497532 (cyclin-T1-4)
- LOC7492107 (cyclin-T1-3)
- LOC7464855 (cyclin-T1-5)
- LOC7456334 (cyclin-T1-3)

MapMan bin: Cell cycle organisation > cell cycle control > cyclin-dependent regulation > cyclin activities > cyclin (CYCT)
Identifier: 13.1.1.1.9
Parent bin: Cell cycle organisation > cell cycle control > cyclin-dependent regulation > cyclin activities
